Multi-process regulation > circadian clock system > evening element regulation > Evening Complex (EC) > component ELF4
Hordeum vulgare, MapMan bin assignment (PLAZA 5.0)

Identifier: 27.1.6.3.3
Parent bin: Multi-process regulation > circadian clock system > evening element regulation > Evening Complex (EC)

Genes assigned to this bin (2):
- Horvu_MOREX_4H01G194400
- Horvu_MOREX_5H01G342900
